Cellular respiration > oxidative phosphorylation > cytochrome c reductase complex > component QCR8
Phyllostachys edulis, MapMan bin assignment (PLAZA 5.0)

Identifier: 2.4.3.7
Parent bin: Cellular respiration > oxidative phosphorylation > cytochrome c reductase complex

Genes assigned to this bin (2):
- PH02Gene11650
- PH02Gene45829
